Fatty acid oxidation in Porphyromonas uenonis DSM 23387
Subsystem of AGORA2 Porphyromonas uenonis DSM 23387, a genome-scale metabolic model of Porphyromonas uenonis DSM 23387, version 2.01. It holds 3 reactions and 4 genes.
Reactions are grouped by the subsystem they have in other AGORA2 strains.

reaction | equation | compartment | EC | gene rule | PMID
Acetyl Coenzyme A Carboxylase | Acetyl-CoA + ATP + Bicarbonate -> ADP + proton + Malonyl-CoA + hydrogenphosphate | cytoplasm | 6.4.1.2 | g.242244.CDS.807 | -
Malonyl Coenzyme A-Acp Transacylase | acyl carrier protein + Malonyl-CoA <-> Coenzyme A + Malonyl-[acyl-carrier protein] | cytoplasm | 2.3.1.85 | g.242244.CDS.933 | -
Acetyl Coenzyme A Acp Transacylase | acyl carrier protein + Acetyl-CoA <-> Acetyl-ACP + Coenzyme A | cytoplasm | 2.3.1.38 | g.242244.CDS.602 and g.242244.CDS.411 | -